Organism: Mus musculus (translated from human by orthology)

Regulation collected from pathway and interaction resources:
Phosphorylation at Ser96 by [this gene product] [HPRD, KEA, PhosphoSite, SIGNOR, phosphoELM; PMID 18452278, 18669648, 19664995, 20068231, 20166139, 20230923, 6293815]; Prkar2b [KEA; PMID 11263724, 6293815]; [this gene product] [SIGNOR; PMID 6293815]; Prkaca [HPRD, PhosphoSite, phosphoELM]; Prkx [HPRD, PhosphoSite, phosphoELM]

Target: Prkar2a
Identifier: P12367
Protein name: cAMP-dependent protein kinase type II-alpha regulatory subunit